MapMan bin: Solute transport > carrier-mediated transport > CPA superfamily
Species: Zea mays
Database: MapMan bin assignment (MapMan store resource 537)
Identifier: 24.2.8
Parent bin: Solute transport > carrier-mediated transport
Child terms with annotated genes: Solute transport > carrier-mediated transport > CPA superfamily > CPA-1 family (9); Solute transport > carrier-mediated transport > CPA superfamily > CPA-2 family (24)

Solute transport > carrier-mediated transport > CPA superfamily > CPA-1 family (9):
LOC100383969, LOC103638329, LOC100274279, LOC100193668, LOC100383429, LOC100272972, Zm00001d021844, LOC103633540, Zm00001d026118

Solute transport > carrier-mediated transport > CPA superfamily > CPA-2 family (24):
- LOC100191437 (Cation/H(+) antiporter 19)
- LOC100217150 (uncharacterized LOC100217150)
- LOC100272337 (uncharacterized LOC100272337)
- LOC100279299 (uncharacterized LOC100279299)
- LOC100280898 (uncharacterized LOC100280898)
- LOC100304392 (Cation/H(+) antiporter 19)
- LOC100382049 (uncharacterized LOC100382049)
- LOC103629239 (cation/H(+) antiporter 20)
- LOC103629819 (K(+) efflux antiporter 4)
- LOC103630515 (cation/H(+) antiporter 15)
- LOC103633155 (cation/H(+) antiporter 15)
- LOC103635794 (cation/H(+) antiporter 15)
- LOC103636558 (cation/H(+) antiporter 15)
- LOC103637225 (cation/H(+) antiporter 15-like)
- LOC103645748 (K(+) efflux antiporter 2, chloroplastic)
- LOC103647136 (cation/H(+) antiporter 15)
- LOC103650315 (cation/H(+) antiporter 28)
- LOC103651657 (cation/H(+) antiporter 15)
- LOC103653125 (cation/H(+) antiporter 15)
- LOC103654658 (cation/H(+) antiporter 15)
- LOC109939170 (cation/H(+) antiporter 19)
- Zm00001d044626
- Zm00001d044627
- Zm00001d050509
